L-homocysteine biosynthesis in Oryzomonas japonica

Class: Amino-acid biosynthesis. Proteins placed by automatic annotation (unreviewed entries).

Sub-pathway: L-homocysteine from S-adenosyl-L-homocysteine
Step 1 of 1: adenosylhomocysteinase (EC 3.13.2.1). Genes: ahcY (F6V25_12735, A0A7J4ZNJ3)
  S-adenosyl-L-homocysteine + H2O = L-homocysteine + adenosine [RHEA:21708]
